A KEGG organism pathway
Organism: Thermotoga petrophila RKU-10 (Prokaryotes > Bacteria > Thermotogota > Thermotoga)
The steps and any description are KEGG's general ones. This genome's genes are matched to them by orthology.

## Reaction sequence 1 (genes listed for only part of it)
Step 1: Sulfur-carrier protein => Adenylyl-[sulfur-carrier protein]. Reaction R07459. No gene is listed for this step.
Step 2: Adenylyl-[sulfur-carrier protein] => Thiocarboxy-[sulfur-carrier protein]. [Enzyme]-S-sulfanylcysteine + Adenylyl-[sulfur-carrier protein] + Reduced acceptor <=> AMP + Thiocarboxy-[sulfur-carrier protein] + [Enzyme]-cysteine + Acceptor (R07461, EC 2.8.1.4). Catalysed by tRNA uracil 4-sulfurtransferase: Tnap_1112.
Step 3: New starting compound: L-Tyrosine => Iminoglycine. L-Tyrosine + S-Adenosyl-L-methionine + Reduced acceptor <=> Iminoglycine + 4-Cresol + 5'-Deoxyadenosine + L-Methionine + Acceptor (R10246, EC 4.1.99.19). Catalysed by 2-iminoacetate synthase: Tnap_1527.
Step 4: 1-Deoxy-D-xylulose 5-phosphate + Iminoglycine + Thiocarboxy-[sulfur-carrier protein] => 2-[(2R,5Z)-2-Carboxy-4-methylthiazol-5(2H)-ylidene]ethyl phosphate. Reaction R10247. No gene is listed for this step.
Step 5: 2-[(2R,5Z)-2-Carboxy-4-methylthiazol-5(2H)-ylidene]ethyl phosphate => 2-(2-Carboxy-4-methylthiazol-5-yl)ethyl phosphate. Reaction R09977. No gene is listed for this step.
Step 6: New starting compound: Aminoimidazole ribotide => 4-Amino-2-methyl-5-(phosphooxymethyl)pyrimidine. Aminoimidazole ribotide + S-Adenosyl-L-methionine <=> 4-Amino-2-methyl-5-(phosphooxymethyl)pyrimidine + 5'-Deoxyadenosine + L-Methionine + Formate + CO (R03472, EC 4.1.99.17). Catalysed by phosphomethylpyrimidine synthase: Tnap_0142.
Step 7: 4-Amino-2-methyl-5-(phosphooxymethyl)pyrimidine => 4-Amino-5-hydroxymethyl-2-methylpyrimidine diphosphate. ATP + 4-Amino-2-methyl-5-(phosphooxymethyl)pyrimidine <=> ADP + 4-Amino-5-hydroxymethyl-2-methylpyrimidine diphosphate (R04509, EC 2.7.4.7). Catalysed by hydroxymethylpyrimidine kinase / phosphomethylpyrimidine kinase / thiamine-phosphate diphosphorylase: Tnap_0140.
Step 8: 4-Amino-5-hydroxymethyl-2-methylpyrimidine diphosphate + 2-(2-Carboxy-4-methylthiazol-5-yl)ethyl phosphate => Thiamin monophosphate. 4-Amino-5-hydroxymethyl-2-methylpyrimidine diphosphate + 2-(2-Carboxy-4-methylthiazol-5-yl)ethyl phosphate <=> Thiamin monophosphate + Diphosphate + CO2 (R10712, EC 2.5.1.3). Catalysed by hydroxymethylpyrimidine kinase / phosphomethylpyrimidine kinase / thiamine-phosphate diphosphorylase: Tnap_0140.
Step 9: Thiamin monophosphate => Thiamin diphosphate. Reaction R00617. No gene is listed for this step.

## Reaction sequence 2 (genes listed for only part of it)
Step 1: 5-(2-Hydroxyethyl)-4-methylthiazole => 4-Methyl-5-(2-phosphooxyethyl)thiazole. Reaction R04448. No gene is listed for this step.
Step 2: New starting compound: 4-Amino-5-hydroxymethyl-2-methylpyrimidine => 4-Amino-2-methyl-5-(phosphooxymethyl)pyrimidine. ATP + 4-Amino-5-hydroxymethyl-2-methylpyrimidine <=> ADP + 4-Amino-2-methyl-5-(phosphooxymethyl)pyrimidine (R03471, EC 2.7.1.49). Catalysed by hydroxymethylpyrimidine kinase / phosphomethylpyrimidine kinase / thiamine-phosphate diphosphorylase: Tnap_0140.
Step 3: 4-Amino-2-methyl-5-(phosphooxymethyl)pyrimidine => 4-Amino-5-hydroxymethyl-2-methylpyrimidine diphosphate. Reaction R04509 (Tnap_0140), as in step 7 of reaction sequence 1.
Step 4: 4-Amino-5-hydroxymethyl-2-methylpyrimidine diphosphate + 4-Methyl-5-(2-phosphooxyethyl)thiazole => Thiamin monophosphate. 4-Amino-5-hydroxymethyl-2-methylpyrimidine diphosphate + 4-Methyl-5-(2-phosphooxyethyl)thiazole <=> Diphosphate + Thiamin monophosphate (R03223, EC 2.5.1.3). Catalysed by hydroxymethylpyrimidine kinase / phosphomethylpyrimidine kinase / thiamine-phosphate diphosphorylase: Tnap_0140.

## Further reactions
* Thiamin monophosphate => Thiamine. Thiamin monophosphate + H2O <=> Thiamine + Orthophosphate (R02135, EC 3.1.3.1, 3.1.3.100). Catalysed by alkaline phosphatase: Tnap_0785; ribosome biogenesis GTPase / thiamine phosphate phosphatase: Tnap_1089.
* Thiamine => Thiamin diphosphate. ATP + Thiamine <=> AMP + Thiamin diphosphate (R00619, EC 2.7.6.2). Catalysed by thiamine pyrophosphokinase: Tnap_0039.
* Glycine + NAD+ => ADP-5-ethyl-4-methylthiazole-2-carboxylate. NAD+ + Glycine + Hydrogen sulfide <=> Nicotinamide + ADP-5-ethyl-4-methylthiazole-2-carboxylate + 3 H2O (R12026, EC 2.4.2.59). Catalysed by sulfide-dependent adenosine diphosphate thiazole synthase: Tnap_0143.
* Thiamin diphosphate => Thiamin monophosphate. Thiamin diphosphate + H2O <=> Thiamin monophosphate + Orthophosphate (R00615, EC 3.6.1.15, 3.6.1.-). Catalysed by nucleoside-triphosphatase: Tnap_0667; ribosome biogenesis GTPase / thiamine phosphate phosphatase: Tnap_1089.
* Thiamin diphosphate => Thiamin triphosphate. Thiamin diphosphate + ADP <=> Thiamin triphosphate + AMP (R11319, EC 2.7.4.3). Catalysed by adenylate kinase: Tnap_1330.
* D-Glyceraldehyde 3-phosphate + Pyruvate => 1-Deoxy-D-xylulose 5-phosphate. Pyruvate + D-Glyceraldehyde 3-phosphate <=> 1-Deoxy-D-xylulose 5-phosphate + CO2 (R05636, EC 2.2.1.7). Catalysed by 1-deoxy-D-xylulose-5-phosphate synthase: Tnap_1044.
* [Enzyme]-cysteine + L-Cysteine => [Enzyme]-S-sulfanylcysteine. [Enzyme]-cysteine + L-Cysteine <=> [Enzyme]-S-sulfanylcysteine + L-Alanine (R07460, EC 2.8.1.7). Catalysed by cysteine desulfurase: Tnap_1114.

The pathway described above: Thiamine metabolism - Thermotoga petrophila RKU-10
KEGG pathway tnp00730
Class: Metabolism > Metabolism of cofactors and vitamins
